EMBL GEMs Mycobacterium europaeum CSUR P1344: Glyoxylate and dicarboxylate metabolism
Organism: Mycobacterium europaeum CSUR P1344
3 reactions and 5 genes.
The model file names no subsystems; reactions are grouped by the subsystem or pathway that their identifiers have in BiGG, VMH, KEGG or MetaCyc, so a group may be only a fragment of its pathway.

1. Glycolate oxidase, EC 1.1.3.15
   Glycolate + O2 => Glyoxylate + Hydrogen peroxide  (cytosol)
   Genes: WP_085241563.1 or WP_085241844.1

2. Glyoxylate oxidase
   Glyoxylate + H2O + Nicotinamide adenine dinucleotide => 2 H+ + Nicotinamide adenine dinucleotide - reduced + Oxalate  (cytosol)
   Genes: WP_090420240.1 or WP_090422066.1

3. Glyoxylate dehydrogenase, EC 1.2.3.5
   Glyoxylate + H2O + O2 => H+ + Hydrogen peroxide + Oxalate  (cytosol)
   Genes: WP_090423441.1